Organism: Setaria italica
Source: MapMan bin assignment (PLAZA 5.0)

ERF1-eRF3 aberrant detection complex (5):
Seita.1G151400, Seita.2G372700, Seita.3G264300, Seita.7G026700, Seita.9G125600

SMG1C kinase complex (3):
Seita.1G372700, Seita.9G099800, Seita.4G011400

Effector (1):
Seita.2G322200

Co-effector (2):
Seita.1G242900 Seita.7G171600

Co-effector (1):
Seita.7G106300

Effector (1):
Seita.2G146700

MapMan bin: Protein biosynthesis > mRNA quality control > NMD Nonsense-Mediated Decay
Identifier: 17.3.2
Parent bin: Protein biosynthesis > mRNA quality control
Child terms with annotated genes: Protein biosynthesis > mRNA quality control > NMD Nonsense-Mediated Decay > eRF1-eRF3 aberrant mRNA detection complex (5); Protein biosynthesis > mRNA quality control > NMD Nonsense-Mediated Decay > SMG1C protein kinase complex (3); Protein biosynthesis > mRNA quality control > NMD Nonsense-Mediated Decay > effector protein (UPF1) (1); Protein biosynthesis > mRNA quality control > NMD Nonsense-Mediated Decay > co-effector protein (UPF2) (2); Protein biosynthesis > mRNA quality control > NMD Nonsense-Mediated Decay > co-effector protein (UPF3) (1); Protein biosynthesis > mRNA quality control > NMD Nonsense-Mediated Decay > effector protein (SMG7) (1)
